Pathway: Mycolic acid biosynthesis - Termitidicoccus mucosus
KEGG pathway tmv00074
Organism: Termitidicoccus mucosus (Prokaryotes > Bacteria > Verrucomicrobiota > Termitidicoccus)
The steps and any description are KEGG's general ones. This genome's genes are matched to them by orthology.
Class: Metabolism > Lipid metabolism

[Reactions]
- Malonyl-CoA + Acyl-carrier protein => Malonyl-[acyl-carrier protein]. Malonyl-CoA + Acyl-carrier protein <=> CoA + Malonyl-[acyl-carrier protein] (R01626, EC 2.3.1.39). Catalysed by [acyl-carrier-protein] S-malonyltransferase: fabD (OH491_12690).
- Apo-[acyl-carrier protein] => Acyl-carrier protein. CoA + Apo-[acyl-carrier protein] <=> Adenosine 3',5'-bisphosphate + Acyl-carrier protein (R01625, EC 2.7.8.7). Catalysed by holo-[acyl-carrier protein] synthase: acpS (OH491_05595).

[Other genes on the map]
- OH491_13245: phosphopantetheine-binding protein [K02078]
- acpP (OH491_13415): acyl carrier protein [K02078]
- OH491_25410: acyl carrier protein [K02078]
